Organism: Ectothiorhodospira magna. Proteins placed by automatic annotation (unreviewed entries).

Member: phosphatidylglycerol--prolipoprotein diacylglyceryl transferase (EC 2.5.1.145). Genes: lgt (SAMN05421693_102105, A0A1H8ZE70)
  L-cysteinyl-[prolipoprotein] + a 1,2-diacyl-sn-glycero-3-phospho-(1'-sn-glycerol) = an S-1,2-diacyl-sn-glyceryl-L-cysteinyl-[prolipoprotein] + sn-glycerol 1-phosphate + H(+) [RHEA:56712]

Pathway: lipoprotein biosynthesis (diacylglyceryl transfer) (protein modification) in Ectothiorhodospira magna.
